Organism: Trichoderma gamsii. Proteins placed by automatic annotation (unreviewed entries).

Sub-pathway: xanthine from guanine
Step 1 of 1: guanine deaminase (EC 3.5.4.3). Genes: TGAM01_v206200 (A0A2P4ZLF8)
  guanine + H2O + H(+) = xanthine + NH4(+) [RHEA:14665]

Pathway: guanine degradation (purine metabolism) in Trichoderma gamsii.
